A KEGG organism pathway
Organism: Aegicerorhabdus qinzhovensis (Prokaryotes > Bacteria > other Gammaproteobacteria > Aegicerorhabdus)
The steps and any description are KEGG's general ones. This genome's genes are matched to them by orthology.
Only part of this genome's gene assignments is listed here.

Reactions:
* L-Methionine => S-Adenosyl-L-methionine. Orthophosphate + Diphosphate + S-Adenosyl-L-methionine <=> ATP + L-Methionine + H2O (R00177, EC 2.5.1.6). Catalysed by S-adenosylmethionine synthetase: metK (WDB71_02195).
* 5'-Methylthioadenosine => 5-Methylthio-D-ribose. 5'-Methylthioadenosine + H2O <=> Adenine + 5-Methylthio-D-ribose (R01401, EC 3.2.2.9). Catalysed by adenosylhomocysteine nucleosidase: mtnN (WDB71_03225).
* L-Aspartate => 4-Phospho-L-aspartate. ATP + L-Aspartate <=> ADP + 4-Phospho-L-aspartate (R00480, EC 2.7.2.4). Catalysed by bifunctional aspartokinase / homoserine dehydrogenase 1: thrA (WDB71_08055).
* L-Aspartate 4-semialdehyde <=> L-Homoserine. L-Homoserine + NAD+ <=> L-Aspartate 4-semialdehyde + NADH + H+ (R01773, EC 1.1.1.3). Catalysed by bifunctional aspartokinase / homoserine dehydrogenase 1: thrA.
* L-Aspartate 4-semialdehyde <=> L-Homoserine. L-Homoserine + NADP+ <=> L-Aspartate 4-semialdehyde + NADPH + H+ (R01775, EC 1.1.1.3). Catalysed by bifunctional aspartokinase / homoserine dehydrogenase 1: thrA.
* S-Adenosyl-L-homocysteine => S-Ribosyl-L-homocysteine. S-Adenosyl-L-homocysteine + H2O <=> S-Ribosyl-L-homocysteine + Adenine (R00194, EC 3.2.2.9). Catalysed by adenosylhomocysteine nucleosidase: mtnN.

This pathway is Cysteine and methionine metabolism - Aegicerorhabdus qinzhovensis.
KEGG pathway aqn00270
Class: Metabolism > Amino acid metabolism
